Chloroalkane and chloroalkene degradation - Nosocomiicoccus massiliensis
KEGG pathway nmy00625
Organism: Nosocomiicoccus massiliensis (Prokaryotes > Bacteria > Bacilli > Nosocomiicoccus)
Projected from a reference pathway through KEGG orthologs, so not all of it need apply to this organism.
Class: Metabolism > Xenobiotics biodegradation and metabolism

[Reactions]
* Chloroacetaldehyde => Chloroacetic acid. Chloroacetaldehyde + NAD+ + H2O <=> Chloroacetic acid + NADH + H+ (R05286, EC 1.2.1.3). Catalysed by aldehyde dehydrogenase (NAD+): CJ229_002700, CJ229_007200.
* trans-3-Chloroallyl aldehyde => trans-3-Chloroacrylic acid. trans-3-Chloroallyl aldehyde + H2O <=> trans-3-Chloroacrylic acid + 2 H+ (R05237, EC 1.2.1.3). Catalysed by aldehyde dehydrogenase (NAD+): CJ229_002700, CJ229_007200.
* cis-3-Chloroallyl aldehyde => cis-3-Chloroacrylic acid. cis-3-Chloroallyl aldehyde + H2O <=> cis-3-Chloroacrylic acid + 2 H+ (R05238, EC 1.2.1.3). Catalysed by aldehyde dehydrogenase (NAD+): CJ229_002700, CJ229_007200.
